CDP-diacylglycerol biosynthesis in Azonexus fungiphilus

Class: Phospholipid metabolism. Proteins placed by automatic annotation (unreviewed entries).

Sub-pathway: CDP-diacylglycerol from sn-glycerol 3-phosphate
Step 3 of 3: phosphatidate cytidylyltransferase (EC 2.7.7.41). Genes: DFR40_0821 (A0A495WH44)
  a 1,2-diacyl-sn-glycero-3-phosphate + CTP + H(+) = a CDP-1,2-diacyl-sn-glycerol + diphosphate [RHEA:16229]
